Menaquinone biosynthesis in Mycetohabitans endofungorum

Class: Quinol/quinone metabolism. Proteins placed by automatic annotation (unreviewed entries).

Sub-pathway: menaquinol from 1,4-dihydroxy-2-naphthoate
Step 2 of 2: demethylmenaquinone methyltransferase (EC 2.1.1.163); 2-methoxy-6-polyprenyl-1,4-benzoquinol methylase (EC 2.1.1.201). Genes: ubiE (B0O95_103277, A0A2P5KCZ5)
  a 2-demethylmenaquinol + S-adenosyl-L-methionine = a menaquinol + S-adenosyl-L-homocysteine + H(+) [RHEA:42640]
  a 2-methoxy-6-(all-trans-polyprenyl)benzene-1,4-diol + S-adenosyl-L-methionine = a 5-methoxy-2-methyl-3-(all-trans-polyprenyl)benzene-1,4-diol + S-adenosyl-L-homocysteine + H(+) [RHEA:28286]
